tRNA modification in Carboxydothermus hydrogenoformans Z-2901

Genome GCF_000012865.1 (Clostridia); 38 of 67 orthologous groups present.

- DusA, tRNA-dihydrouridine synthase (COG0042; EC 1.3.1.91): CHY_RS10990 (WP_011345239.1, 321 aa)
  (1) 5,6-dihydrouridine(20) in tRNA + NADP(+) = uridine(20) in tRNA + NADPH + H(+). (2) 5,6-dihydrouridine(20) in tRNA + NAD(+) = uridine(20) in tRNA + NADH + H(+)
- MiaA, tRNA A37 N6-isopentenylltransferase MiaA (COG0324; EC 2.5.1.75): CHY_RS06480 (WP_011344301.1, 311 aa)
  adenosine(37) in tRNA + dimethylallyl diphosphate = N(6)-dimethylallyladenosine(37) in tRNA + diphosphate
- MiaB, tRNA A37 methylthiotransferase MiaB (COG0621; EC 2.8.4.3): CHY_RS01880 (WP_011343356.1, 434 aa), CHY_RS05415 (WP_011344085.1, 438 aa), CHY_RS06500 (WP_011344305.1, 440 aa)
  N(6)-dimethylallyladenosine(37) in tRNA + (sulfur carrier)-SH + AH2 + 2 S-adenosyl-L-methionine = 2-methylsulfanyl-N(6)-dimethylallyladenosine(37) in tRNA + (sulfur carrier)-H + 5'-deoxyadenosine + L-methionine + A + S-adenosyl-L-homocysteine + 2 H(+)
- TsaB, tRNA A37 threonylcarbamoyladenosine modification protein TsaB (COG1214): CHY_RS03270 (WP_011343653.1, 215 aa)
- TsaC, tRNA A37 threonylcarbamoyladenosine synthetase subunit TsaC/SUA5/YrdC (COG0009; EC 2.7.7.87): CHY_RS11855 (WP_011345427.1, 342 aa)
  L-threonine + hydrogencarbonate + ATP = L-threonylcarbamoyladenylate + diphosphate + H2O
- TsaD, tRNA A37 threonylcarbamoyltransferase TsaD (COG0533; EC 2.3.1.234): CHY_RS03280 (WP_011343655.1, 333 aa), CHY_RS09275 (WP_011344885.1, 319 aa)
  L-threonylcarbamoyladenylate + adenosine(37) in tRNA = N(6)-L-threonylcarbamoyladenosine(37) in tRNA + AMP + H(+)
- TsaE, tRNA A37 threonylcarbamoyladenosine biosynthesis protein TsaE (COG0802): CHY_RS03265 (WP_011343652.1, 153 aa)
- TcdA, tRNA A37 threonylcarbamoyladenosine dehydratase (COG1179): CHY_RS10215 (WP_011345089.1, 242 aa)
- Trm11, tRNA G10 N-methylase Trm11 (COG1041; EC 2.1.1.214): CHY_RS10255 (WP_011345098.1, 329 aa)
  guanosine(10) in tRNA + S-adenosyl-L-methionine = N(2)-methylguanosine(10) in tRNA + S-adenosyl-L-homocysteine + H(+)
- TrmD, tRNA G37 N-methylase TrmD (COG0336; EC 2.1.1.228): CHY_RS06660 (WP_011344337.1, 253 aa)
  guanosine(37) in tRNA + S-adenosyl-L-methionine = N(1)-methylguanosine(37) in tRNA + S-adenosyl-L-homocysteine + H(+)
- MnmA, tRNA U34 2-thiouridine synthase MnmA/TrmU, contains the PP-loop ATPase domain (COG0482; EC 2.8.1.13): CHY_RS04990 (WP_011344002.1, 332 aa), CHY_RS04995 (WP_011344003.1, 338 aa), CHY_RS10185 (WP_011345083.1, 365 aa)
  S-sulfanyl-L-cysteinyl-[protein] + uridine(34) in tRNA + AH2 + ATP = 2-thiouridine(34) in tRNA + L-cysteinyl-[protein] + A + AMP + diphosphate + H(+)
- MnmE, tRNA U34 5-carboxymethylaminomethyl modifying GTPase MnmE/TrmE (COG0486): CHY_RS00025 (WP_011342954.1, 461 aa)
- MnmG, tRNA U34 5-carboxymethylaminomethyl modifying enzyme MnmG/GidA (COG0445): CHY_RS00030 (WP_011342955.1, 631 aa)
- PcnB, tRNA nucleotidyltransferase/poly(A) polymerase (COG0617; EC 2.7.7.72): CHY_RS09060 (WP_011344841.1, 864 aa), CHY_RS11330 (WP_011345307.1, 441 aa)
  a tRNA precursor + 2 CTP + ATP = a tRNA with a 3' CCA end + 3 diphosphate
- QueA, S-adenosylmethionine:tRNA-ribosyltransferase-isomerase (queuine synthetase) (COG0809; EC 2.4.99.17): CHY_RS07075 (WP_011344423.1, 338 aa)
  7-aminomethyl-7-carbaguanosine(34) in tRNA + S-adenosyl-L-methionine = epoxyqueuosine(34) in tRNA + adenine + L-methionine + 2 H(+)
- QueC, 7-cyano-7-deazaguanine synthase (queuosine biosynthesis) (COG0603; EC 6.3.4.20): CHY_RS04365 (WP_011343875.1, 215 aa)
  7-carboxy-7-carbaguanine + NH4(+) + 2 ATP = 7-cyano-7-carbaguanine + 2 AMP + 2 diphosphate + 2 H(+)
- QueD, 6-pyruvoyl-tetrahydropterin synthase (COG0720; EC 4.1.2.50): CHY_RS04360 (WP_011343874.1, 120 aa)
  7,8-dihydroneopterin 3'-triphosphate + H2O = 6-carboxy-5,6,7,8-tetrahydropterin + triphosphate + acetaldehyde + 2 H(+)
- QueE, 7-carboxy-7-deazaguanine synthase NrdG/QueE (COG0602; EC:4.3.99.3): CHY_RS04375 (WP_011343877.1, 238 aa)
  6-carboxy-5,6,7,8-tetrahydropterin + H(+) = 7-carboxy-7-carbaguanine + NH4(+)
- QueG, Epoxyqueuosine reductase QueG (queuosine biosynthesis) (COG1600; EC 1.17.99.6): CHY_RS08490 (WP_011344713.1, 253 aa)
  epoxyqueuosine(34) in tRNA + AH2 = queuosine(34) in tRNA + A + H2O
- SelU, tRNA 2-selenouridine synthase SelU, contains rhodanese domain (COG2603; EC 2.5.1.-): CHY_RS05405 (WP_011344083.1, 346 aa)
- SpoU, tRNA G18 (ribose-2'-O)-methylase SpoU (COG0566; EC 2.1.1.34): CHY_RS07340 (WP_011344477.1, 258 aa), CHY_RS10825 (WP_011345213.1, 237 aa)
  guanosine(18) in tRNA + S-adenosyl-L-methionine = 2'-O-methylguanosine(18) in tRNA + S-adenosyl-L-homocysteine + H(+)
- TadA, tRNA(Arg) A34 adenosine deaminase TadA (COG0590; EC 3.5.4.33): CHY_RS12360 (WP_011345539.1, 153 aa)
  adenosine(34) in tRNA + H2O + H(+) = inosine(34) in tRNA + NH4(+)
- RluF, tRNA(Tyr)-35 pseudouridylate synthase RluF (COG1187): CHY_RS07150 (WP_041537699.1, 233 aa), CHY_RS09010 (WP_011344830.1, 241 aa)
- Tgt, Queuine/archaeosine tRNA-ribosyltransferase (COG0343; EC 2.4.2.29): CHY_RS07070 (WP_011344422.1, 371 aa)
  7-aminomethyl-7-carbaguanine + guanosine(34) in tRNA = 7-aminomethyl-7-carbaguanosine(34) in tRNA + guanine
- TilS, tRNA(Ile)-lysidine synthase TilS/MesJ or tRNA-C32 2-thiocytidine synthase TtcA (COG0037; EC 6.3.4.19;EC 2.8.1.-): CHY_RS00960 (WP_041537598.1, 446 aa)
  cytidine(34) in tRNA(Ile2) + L-lysine + ATP = lysidine(34) in tRNA(Ile2) + AMP + diphosphate + H(+)
- Trm4, tRNA-C34 or C48 C5-methylase Trm4/Trm9 (COG0144; EC:2.1.1.229;EC 2.1.1.-): CHY_RS06900 (WP_011344388.1, 440 aa), CHY_RS09440 (WP_011344921.1, 449 aa)
  5-(carboxymethyl)uridine(34) in tRNA + S-adenosyl-L-methionine = 5-(2-methoxy-2-oxoethyl)uridine(34) in tRNA + S-adenosyl-L-homocysteine
- TrmA, tRNA/tmRNA/rRNA uracil-C5-methylase, TrmA/RlmC/RlmD family (COG2265; EC 2.1.1.35;EC 2.1.1.189;EC 2.1.1.190): CHY_RS05155 (WP_011344034.1, 441 aa)
  uridine(54) in tRNA + S-adenosyl-L-methionine = 5-methyluridine(54) in tRNA + S-adenosyl-L-homocysteine + H(+); uridine(747) in 23S rRNA + S-adenosyl-L-methionine = 5-methyluridine(747) in 23S rRNA + S-adenosyl-L-homocysteine + H(+); uridine(1939) in 23S rRNA + S-adenosyl-L-methionine = 5-methyluridine(1939) in 23S rRNA + S-adenosyl-L-homocysteine + H(+)
- TrmFO, Folate-dependent tRNA-U54 methylase TrmFO/GidA (COG1206; EC 2.1.1.74): CHY_RS08375 (WP_011344687.1, 433 aa)
  (1) uridine(54) in tRNA + (6R)-5,10-methylene-5,6,7,8-tetrahydrofolate + NADH + H(+) = 5-methyluridine(54) in tRNA + (6S)-5,6,7,8-tetrahydrofolate + NAD(+). (2) uridine(54) in tRNA + (6R)-5,10-methylene-5,6,7,8-tetrahydrofolate + NADPH + H(+) = 5-methyluridine(54) in tRNA + (6S)-5,6,7,8-tetrahydrofolate + NADP(+)
- CmoM, tRNA-U34 5-carboxymethoxyuridine methylase CmoM (COG2227; EC:2.1.1.-): CHY_RS01020 (WP_011343174.1, 235 aa), CHY_RS12990 (WP_011343903.1, 833 aa)
- TapT, tRNA-U47 aminocarboxypropyltransferase TapT (COG1187; EC:2.5.1.25): CHY_RS07150 (WP_041537699.1, 233 aa), CHY_RS09010 (WP_011344830.1, 241 aa)
  a uridine in tRNA + S-adenosyl-L-methionine = a 3-[(3S)-3-amino-3-carboxypropyl]uridine in tRNA + S-methyl-5'-thioadenosine + H(+)
- TrmK, tRNA-A22 N1-methylase (COG2384; EC 2.1.1.217): CHY_RS02080 (WP_011343393.1, 232 aa)
  adenosine(22) in tRNA + S-adenosyl-L-methionine = N(1)-methyladenosine(22) in tRNA + S-adenosyl-L-homocysteine + H(+)
- TrmL, tRNA(Leu) C34 or U34 (ribose-2'-O)-methylase TrmL, contains SPOUT domain (COG0219; EC 2.1.1.207): CHY_RS05205 (WP_011344044.1, 153 aa)
  (1) cytidine(34) in tRNA + S-adenosyl-L-methionine = 2'-O-methylcytidine(34) in tRNA + S-adenosyl-L-homocysteine + H(+). (2) 5-carboxymethylaminomethyluridine(34) in tRNA(Leu) + S-adenosyl-L-methionine = 5-carboxymethylaminomethyl-2'-O-methyluridine(34) in tRNA(Leu) + S-adenosyl-L-homocysteine + H(+)
- TrmN6, tRNA1(Val) A37 N6-methylase TrmN6 (COG4123; EC 2.1.1.223): CHY_RS00255 (WP_011343002.1, 249 aa)
  adenosine(37) in tRNA1(Val) + S-adenosyl-L-methionine = N(6)-methyladenosine(37) in tRNA1(Val) + S-adenosyl-L-homocysteine + H(+)
- TrmO, tRNA (Thr-GGU) A37 N6-methylase (COG1720; EC 2.1.1.-): CHY_RS02245 (WP_011343434.1, 130 aa)
- Trm14, tRNA-G6 N2-methylase Trm14 (COG0116; EC 2.1.1.256): CHY_RS00455 (WP_041537591.1, 378 aa)
  guanosine(6) in tRNA + S-adenosyl-L-methionine = N(2)-methylguanosine(6) in tRNA + S-adenosyl-L-homocysteine + H(+)
- TruA, tRNA-U38,U39,U40 pseudouridine synthase TruA (COG0101; EC 5.4.99.12): CHY_RS10545 (WP_011345158.1, 246 aa)
  uridine(38/39/40) in tRNA = pseudouridine(38/39/40) in tRNA
- TruB, tRNA-U55 pseudouridine synthase TruB (COG0130; EC 5.4.99.25): CHY_RS08230 (WP_011344657.1, 288 aa)
  uridine(55) in tRNA = pseudouridine(55) in tRNA
- TruD, tRNA(Glu) U13 pseudouridine synthase TruD (COG0585; EC 5.4.99.27): CHY_RS07595 (WP_226986694.1, 402 aa)
  uridine(13) in tRNA = pseudouridine(13) in tRNA
Not found in this genome: MiaE (COG4445), Bud32 (COG3642), Pcc1 (COG2892), TrmB (COG0220), MnmC (COG4121), QueFC (COG0780), CCA1 (COG1746), Cgi121 (COG1617), Gcd14 (COG2519), Pus10 (COG1258), SEN2 (COG1676), Tan1 (COG1818), Thg1 (COG4021), TiaS (COG1571), TmcA (COG1444), TmcAL (COG1323), Trl1 (COG5324), Trm5 (COG2520), Trm7 (COG0293), TrmJ (COG0565), Dcm (COG0270), CmoB (COG0500), TrmR (COG4122), TrmY (COG1901), Trm1 (COG1867), Trm10 (COG2419), Tyw1 (COG0731), Tyw3 (COG1590),  (COG2117)
